Pathway: One carbon pool by folate - Nocardioides lacus
KEGG pathway nlb00670
Organism: Nocardioides lacus (Prokaryotes > Bacteria > Actinomycetota > Nocardioides)
Derived from the reference map by orthology, which does not show that the pathway is active here.
Only part of this genome's gene assignments is listed here.
Class: Metabolism > Metabolism of cofactors and vitamins

## Methionine degradation (module M00035, partly present)
1. L-Methionine => S-Adenosyl-L-methionine. Orthophosphate + Diphosphate + S-Adenosyl-L-methionine <=> ATP + L-Methionine + H2O (R00177, EC 2.5.1.6). Catalysed by S-adenosylmethionine synthetase: metK (P5P86_10845).
2. S-Adenosyl-L-methionine => S-Adenosyl-L-homocysteine. Reaction R04858.
3. S-Adenosyl-L-homocysteine => L-Homocysteine. S-Adenosyl-L-homocysteine + H2O <=> Adenosine + L-Homocysteine (R00192, EC 3.13.2.1). Catalysed by adenosylhomocysteinase: ahcY (P5P86_16230).
4. L-Serine + L-Homocysteine => L-Cystathionine. Reaction R01290.

## Further reactions
  5-Methyltetrahydrofolate <=> Tetrahydrofolate. 5-Methyltetrahydrofolate + L-Homocysteine <=> Tetrahydrofolate + L-Methionine (R00946, EC 2.1.1.13). Catalysed by 5-methyltetrahydrofolate--homocysteine methyltransferase: metH (P5P86_12655).
  Tetrahydrofolate <=> 5,10-Methylenetetrahydrofolate. [Protein]-S8-aminomethyldihydrolipoyllysine + Tetrahydrofolate <=> Dihydrolipoylprotein + 5,10-Methylenetetrahydrofolate + Ammonia (R04125, EC 2.1.2.10). Catalysed by glycine cleavage system T protein (aminomethyltransferase): gcvT (P5P86_13395).
  5,10-Methylenetetrahydrofolate => 5-Methyltetrahydrofolate. 5-Methyltetrahydrofolate + NAD+ <=> 5,10-Methylenetetrahydrofolate + NADH + H+ (R07168, EC 1.5.1.54). Catalysed by methylenetetrahydrofolate reductase (NADH): metF (P5P86_08435).
  5,10-Methenyltetrahydrofolate => Folinic acid. Folinic acid <=> 5,10-Methenyltetrahydrofolate + H2O (R02300, EC 2.1.2.10). Catalysed by glycine cleavage system T protein (aminomethyltransferase): gcvT.
  5,10-Methenyltetrahydrofolate => Tetrahydrofolate. 5'-Phosphoribosylglycinamide + 5,10-Methenyltetrahydrofolate + H2O <=> 5'-Phosphoribosyl-N-formylglycinamide + Tetrahydrofolate (R04326, EC 2.1.2.2). Catalysed by phosphoribosylglycinamide formyltransferase 1: purN (P5P86_17485).
  10-Formyltetrahydrofolate => Tetrahydrofolate. 10-Formyltetrahydrofolate + H2O <=> Formate + Tetrahydrofolate (R00944, EC 3.5.1.10). Catalysed by formyltetrahydrofolate deformylase: purU (P5P86_03245).
  10-Formyltetrahydrofolate <=> Tetrahydrofolate. 10-Formyltetrahydrofolate + 5'-Phosphoribosylglycinamide <=> Tetrahydrofolate + 5'-Phosphoribosyl-N-formylglycinamide (R04325, EC 2.1.2.2). Catalysed by phosphoribosylglycinamide formyltransferase 1: purN.
  10-Formyltetrahydrofolate <=> Tetrahydrofolate. 10-Formyltetrahydrofolate + 1-(5'-Phosphoribosyl)-5-amino-4-imidazolecarboxamide <=> Tetrahydrofolate + 1-(5'-Phosphoribosyl)-5-formamido-4-imidazolecarboxamide (R04560, EC 2.1.2.3). Catalysed by phosphoribosylaminoimidazolecarboxamide formyltransferase / IMP cyclohydrolase: purH (P5P86_17480).

## Other genes on the map
  lpdA (P5P86_17220): dihydrolipoyl dehydrogenase [K00382; EC 1.8.1.4]
  gcvH (P5P86_11465): glycine cleavage system H protein [K02437]
